Organism: Solanum tuberosum
Source: MapMan bin assignment (PLAZA 5.0)

Quality control (119):
PGSC0003DMG400001985, LOC102588449, LOC102603244, LOC102606179, LOC102591787, PGSC0003DMG400008855, LOC102587788, LOC102591210, LOC102582209, LOC102592362, LOC102592889, LOC102583896, PGSC0003DMG400011398, LOC102588746, LOC102600008, PGSC0003DMG400024837, LOC102605762, LOC102579484, LOC102604977, LOC102591190, LOC102578539, PGSC0003DMG400001752, LOC102591892, LOC102603518, LOC102594103,
LOC102606145, LOC102604715, LOC102588246, LOC102606158, LOC102605311, PGSC0003DMG400016278, PGSC0003DMG400002929, LOC102593249, LOC102579268, PGSC0003DMG401029307, LOC102577512, LOC102587495, LOC102588418, LOC102591551, LOC102596597, LOC102604493, LOC102604222, PGSC0003DMG400025283, LOC102587986, LOC102583475, LOC102603559, PGSC0003DMG400024540, LOC102590376, LOC102584503, LOC102582736,
LOC102586965, PGSC0003DMG400011197, PGSC0003DMG400038559, PGSC0003DMG400028726, LOC102598230, LOC102605081, LOC102605233, LOC102591977, PGSC0003DMG402023448, LOC102598108, LOC102599444, LOC102594350, LOC102601494, LOC102600791, LOC102581294, LOC102592515, LOC102578742, PGSC0003DMG400046391, LOC102578969, LOC102578786, LOC102603624, LOC102591116, LOC102598100, LOC102591761, LOC102605425,
LOC102589078, LOC102592347, LOC102583196, LOC102601134, LOC102586513, PGSC0003DMG400000444, LOC102604571, LOC102600626, LOC102586554, LOC102588416, LOC102580808, PGSC0003DMG402028907, LOC102578188, LOC102599517, LOC102590709, LOC102577751, LOC102600674, LOC102589396, LOC102606009, PGSC0003DMG400005573, LOC102606249, LOC102580612, LOC102594819, LOC102582102, LOC102578442,
LOC102606436, LOC102598867, LOC102584371, LOC102579785, LOC102590096, LOC102601553, PGSC0003DMG400022159, LOC102601892, LOC102587813, LOC102588524, LOC102604529, LOC102596737, LOC102577525, LOC102602952, LOC102605123, PGSC0003DMG401028907, LOC102584601, PGSC0003DMG400002776, LOC102589418

Ubiquitin-proteasome system (726):
LOC102603457 LOC102587647 PGSC0003DMG400014972 LOC102587358 LOC102591288 LOC102587538 LOC102605143 PGSC0003DMG400021360 PGSC0003DMG400031300 LOC107063502 PGSC0003DMG400043993 LOC102582342 LOC102580806 PGSC0003DMG400014085 PGSC0003DMG400008948 LOC102603772 PGSC0003DMG400010476 LOC102598727 PGSC0003DMG402006167 LOC102597478 LOC102595511 LOC102580434 LOC102598757 LOC102578626 PGSC0003DMG400033892
PGSC0003DMG400016805 LOC107061520 LOC102584648 LOC102601938 LOC102598314 PGSC0003DMG400021359 LOC102594011 LOC102583372 LOC102595125 LOC102593504 LOC102583476 PGSC0003DMG400013899 PGSC0003DMG400007422 PGSC0003DMG400012583 LOC102595336 LOC102592783 LOC102598387 PGSC0003DMG400007716 LOC102602499 PGSC0003DMG401006167 LOC102588346 PGSC0003DMG400014430 PGSC0003DMG400036000 LOC102594380 LOC102582857
LOC102579911 LOC102603903 LOC102583750 LOC102599941 LOC102585142 LOC102584135 LOC102600928 LOC102578338 LOC102589673 LOC102599259 LOC102599899 LOC102604637 PGSC0003DMG400028383 PGSC0003DMG400038085 LOC102593182 PGSC0003DMG400027287 LOC102577646 LOC102593648 LOC102593986 LOC102582340 LOC102600596 LOC102582441 LOC102585589 LOC102581893 LOC102580408
LOC102593626 PGSC0003DMG400027413 PGSC0003DMG402034099 LOC102595805 LOC102581901 LOC102593603 LOC102602759 LOC102578831 LOC102601387 PGSC0003DMG400031292 LOC102598700 LOC102598833 LOC102580251 LOC102583047 LOC102606023 LOC102587426 LOC102592412 LOC102582422 PGSC0003DMG402008399 LOC102601575 LOC102580028 LOC102602506 PGSC0003DMG402011946 LOC107057658 LOC102604749
LOC102593598 LOC102585885 PGSC0003DMG400006034 LOC102582551 LOC102591166 LOC102588886 PGSC0003DMG400031297 LOC102596509 PGSC0003DMG400037817 LOC102593696 PGSC0003DMG400039032 PGSC0003DMG401012192 LOC102595373 PGSC0003DMG400040733 LOC102594960 LOC102587354 LOC102588086 LOC102581460 PGSC0003DMG402022274 PGSC0003DMG400011359 LOC102603313 LOC102589934 LOC102587478 LOC107062603 LOC102596027
LOC102600372 LOC102591415 PGSC0003DMG402018450 PGSC0003DMG400021422 LOC102603567 LOC102604311 LOC102588808 PGSC0003DMG400040830 LOC102584995 LOC102595119 PGSC0003DMG400000837 LOC102583422 LOC102584079 LOC102583568 LOC102600779 LOC102578485 LOC102598117 PGSC0003DMG400010378 LOC102593678 LOC102592394 LOC102602068 LOC102604544 PGSC0003DMG401018450 LOC102579292 LOC102583198
LOC102600302 LOC102603572 LOC102604689 LOC102596809 LOC102595619 LOC102597683 PGSC0003DMG400002433 LOC102588424 LOC102591942 LOC102580723 LOC102595078 PGSC0003DMG400013210 LOC102586858 LOC102581361 LOC102597133 LOC102579123 LOC102579979 LOC102580883 LOC102581905 LOC102605926 LOC102598496 LOC102603086 LOC102582713 LOC102578468 LOC102597290
LOC102606412 LOC102590609 LOC102579604 LOC102589433 LOC102587939 LOC102583670 LOC102604177 LOC102590788 LOC102577725 PGSC0003DMG400026173 PGSC0003DMG400001232 LOC102584314 LOC102604746 LOC102593658 LOC102594071 LOC102585949 PGSC0003DMG401022579 LOC102589149 LOC102593467 LOC102591652 PGSC0003DMG400011473 LOC107063206 LOC102585008 LOC102595716 LOC102589792
LOC102592279 PGSC0003DMG400040284 LOC102600239 PGSC0003DMG400023160 LOC102599562 LOC102595349 PGSC0003DMG400036602 LOC102579768 LOC102587438 LOC102600048 LOC102601685 PGSC0003DMG400008114 LOC102583874 LOC102604252 LOC102597750 LOC102586525 LOC102603326 LOC102594789 LOC102585575 LOC102600171 LOC102602628 LOC102590325 LOC102598328 LOC102587143 LOC102582064
LOC102598253 PGSC0003DMG401029469 LOC102594289 LOC102587699 LOC102603288 LOC102599865 PGSC0003DMG400013911 LOC102586223 PGSC0003DMG400003299 LOC102595360 LOC102582817 LOC102605471 LOC102588776 PGSC0003DMG400002699 LOC102599250 LOC102586579 PGSC0003DMG400015319 LOC102592290 LOC102595867 LOC102600465 PGSC0003DMG400002007 LOC102597381 LOC102601894 LOC102584188 PGSC0003DMG400013666
PGSC0003DMG400038862 LOC102583436 LOC102593718 LOC102599627 LOC102587932 LOC102588017 LOC102583494 LOC102594650 LOC102582954 PGSC0003DMG400022356 LOC107060592 PGSC0003DMG400028687 LOC102599929 LOC102597632 LOC102581034 LOC102593465 LOC102605430 LOC102581627 LOC102580191 PGSC0003DMG400037819 LOC102578614 LOC102594038 PGSC0003DMG400006481 LOC102600340 LOC102580107
PGSC0003DMG400017783 LOC102603952 LOC102582687 PGSC0003DMG400030571 PGSC0003DMG400020569 LOC102605003 LOC107061300 PGSC0003DMG400030821 LOC102601784 PGSC0003DMG400020921 PGSC0003DMG401023052 LOC102584989 LOC102601599 PGSC0003DMG400003729 LOC102582829 PGSC0003DMG401016693 PGSC0003DMG400020544 LOC102581703 PGSC0003DMG400013111 LOC102589999 PGSC0003DMG400037650 LOC102600294 LOC102604026 LOC102597751 LOC102604957
LOC102582496 LOC102595839 LOC102588380 LOC102599572 LOC102585204 LOC102600114 LOC102591056 LOC102582225 LOC102600072 LOC102596603 LOC102599876 LOC102582831 PGSC0003DMG400027436 LOC102593028 LOC102580828 LOC102589840 PGSC0003DMG400045645 LOC102587216 PGSC0003DMG400003003 LOC102580530 LOC102593388 PGSC0003DMG400013351 LOC102603745 LOC102603878 LOC102588901
PGSC0003DMG400042909 LOC102600705 LOC102595356 LOC102579222 LOC102585474 LOC102591070 LOC107063199 LOC102592726 LOC102602109 PGSC0003DMG400010409 LOC102594714 LOC107060603 LOC102585563 LOC102591903 PGSC0003DMG400031298 LOC102601554 LOC102580324 LOC102603918 LOC102602348 LOC102581385 LOC102592226 LOC102601769 LOC102588185 LOC102593740 LOC102584855
PGSC0003DMG400030638 LOC102583927 LOC102602019 LOC102604905 LOC102579383 LOC102582007 LOC102591038 LOC102590429 LOC102578980 LOC102579765 LOC102601406 PGSC0003DMG400038891 LOC102580352 LOC102580015 LOC102601939 PGSC0003DMG400034923 LOC102601988 LOC102582123 PGSC0003DMG400045722 LOC102590740 LOC102603289 LOC102601918 PGSC0003DMG402006689 PGSC0003DMG400015235 LOC102586208
LOC102602343 LOC102582613 PGSC0003DMG400015804 LOC102606063 PGSC0003DMG400023053 LOC102580055 LOC102594408 PGSC0003DMG400021700 PGSC0003DMG400013272 LOC102604263 LOC102589403 LOC102590461 LOC102583669 LOC102583693 PGSC0003DMG400006936 LOC102591559 LOC102589450 LOC102592309 LOC102587185 LOC102583193 LOC102587555 LOC102583100 PGSC0003DMG400001314 LOC102583194 PGSC0003DMG400027977
LOC102591171 LOC102592103 LOC102600907 LOC102602774 LOC102585645 LOC102600149 PGSC0003DMG400037423 LOC102587170 LOC102600273 LOC102584171 LOC102579093 LOC102577800 PGSC0003DMG400013734 LOC102586542 PGSC0003DMG400015643 LOC102598667 LOC102585890 PGSC0003DMG400021356 LOC102597334 LOC102589098 LOC102605310 LOC102584699 LOC102593196 LOC102603250 PGSC0003DMG400019450
LOC102582195 LOC107059266 LOC102598642 LOC102594508 LOC102605675 LOC102604093 LOC107060214 PGSC0003DMG400001150 LOC102577784 PGSC0003DMG400012310 LOC102579870 LOC102579551 PGSC0003DMG401029471 LOC102577817 LOC102593857 LOC102589967 LOC102586651 LOC102588443 LOC102593048 LOC102581998 LOC102590273 PGSC0003DMG400036247 LOC102588892 LOC102590413 PGSC0003DMG400022246
PGSC0003DMG400033700 LOC102600219 LOC102598134 LOC102596989 LOC102577768 LOC107061636 LOC102594177 LOC107060591 LOC102599344 LOC102598785 LOC107062608 LOC102594483 LOC102588514 LOC102591169 LOC102601655 PGSC0003DMG400038819 LOC102580795 LOC102588312 LOC102600104 PGSC0003DMG400043742 LOC102604950 PGSC0003DMG400016358 LOC102597955 LOC102598484 PGSC0003DMG400040459
LOC107061718 LOC102597456 LOC102600767 LOC107058063 LOC102605351 LOC102584192 LOC102593068 LOC102583865 PGSC0003DMG400043773 LOC102597919 LOC102578856 LOC102598699 LOC102579592 LOC102595841 PGSC0003DMG400002408 PGSC0003DMG400012570 PGSC0003DMG402023705 LOC102578157 LOC102593062 PGSC0003DMG402023161 LOC102598097 LOC102601177 PGSC0003DMG400031233 PGSC0003DMG400029801 LOC102586535
LOC102589113 PGSC0003DMG400041336 LOC102589968 LOC102600049 LOC102579682 PGSC0003DMG400014431 LOC102594636 LOC102598215 LOC102605397 LOC102584264 LOC102603721 LOC102600015 LOC102585646 LOC102584496 LOC102578305 LOC102600837 PGSC0003DMG400030378 LOC102591449 LOC102595778 LOC102588289 PGSC0003DMG400009581 LOC102597417 PGSC0003DMG400014785 LOC102598921 LOC102604814
LOC102600790 PGSC0003DMG400014914 LOC107058042 LOC102602261 PGSC0003DMG400003351 LOC102579240 LOC102599742 PGSC0003DMG401023705 LOC102602813 LOC102601282 LOC102578815 LOC102602768 LOC102585213 LOC102580115 LOC102606315 LOC102594656 LOC102584724 LOC102584415 PGSC0003DMG400035071 PGSC0003DMG400028940 LOC102601442 LOC102600745 LOC102585851 LOC102602368 LOC102584302
LOC102580660 LOC102581266 LOC102586360 PGSC0003DMG400036420 LOC102580368 PGSC0003DMG400027818 LOC102599342 LOC107063500 PGSC0003DMG400035317 LOC102588847 LOC102592686 LOC102587708 LOC102579459 LOC102599420 LOC107057664 PGSC0003DMG400025426 LOC102593861 PGSC0003DMG400021214 LOC102581976 LOC102584832 LOC102585639 LOC102586490 PGSC0003DMG400019694 LOC102601227 LOC102603285
LOC102585248 LOC102579895 LOC102584453 LOC102588519 LOC102604229 LOC102594220 LOC102590223 LOC107063499 LOC102600813 PGSC0003DMG400011831 PGSC0003DMG400030473 LOC102604126 LOC102589500 PGSC0003DMG400029165 PGSC0003DMG400024857 PGSC0003DMG402000938 LOC102588481 PGSC0003DMG400031459 LOC102601643 PGSC0003DMG400044791 PGSC0003DMG400041806 LOC102592492 LOC102598676 LOC102599949 LOC102605063
LOC107063186 PGSC0003DMG401000938 PGSC0003DMG400006044 LOC102583909 LOC102605089 LOC102577706 PGSC0003DMG400012740 LOC102604512 LOC102578404 LOC102605149 PGSC0003DMG400029680 LOC102593935 LOC102604702 LOC102597766 LOC102602101 LOC102596104 LOC102603271 PGSC0003DMG400043483 PGSC0003DMG400022247 PGSC0003DMG400026965 LOC102582161 LOC102604588 PGSC0003DMG401013254 LOC102596046 LOC102587805
PGSC0003DMG400044834 PGSC0003DMG401011946 LOC102590644 LOC102590296 LOC102587989 LOC102594700 LOC102599895 PGSC0003DMG400047169 LOC102593179 LOC102584002 LOC102605228 LOC102594854 PGSC0003DMG400027635 LOC102601332 LOC102584972 PGSC0003DMG400021325 LOC102579075 LOC102587135 LOC102591564 LOC102584351 LOC102605238 PGSC0003DMG400017491 PGSC0003DMG400004288 PGSC0003DMG400016218 LOC102604295
LOC102586464 LOC102600882 LOC102591309 LOC102594316 PGSC0003DMG400018642 LOC102595850 LOC107057962 LOC102600735 LOC102577553 PGSC0003DMG400023634 PGSC0003DMG400039496 LOC102596499 LOC102583887 LOC102584974 LOC107062219 LOC102583140 LOC102593982 LOC102600108 PGSC0003DMG400021326 LOC102599431 PGSC0003DMG400029067 LOC102602997 LOC102601283 LOC102601750 LOC102585558
LOC102596908 LOC102598553 LOC102598896 LOC102599183 LOC102587439 LOC102578848 PGSC0003DMG400016969 LOC102602007 LOC102585877 LOC102590885 PGSC0003DMG400023255 LOC102583259 LOC102587672 LOC102582484 LOC102605209 LOC102603282 LOC102590482 PGSC0003DMG400003796 LOC102581342 PGSC0003DMG402029469 LOC102602580 LOC102584898 LOC102587314 LOC102581632 LOC102600142
LOC102599592 PGSC0003DMG400003428 LOC102591646 PGSC0003DMG400015661 LOC102593583 LOC102583336 LOC102595854 LOC102588618 PGSC0003DMG400003284 LOC102586439 PGSC0003DMG400000196 LOC107059864 LOC102592926 LOC102589784 PGSC0003DMG400038083 LOC102600625 LOC102582717 LOC102579737 LOC102589332 LOC102585676 LOC102600727 LOC102581755 LOC102592355 LOC102605421 PGSC0003DMG400024190
LOC102583631

Autophagy (45):
PGSC0003DMG400028594 PGSC0003DMG400011604 LOC102599050 LOC102595409 LOC102603200 LOC102599304 LOC102579677 LOC102588179 PGSC0003DMG400007563 LOC102590534 LOC102586846 LOC102587849 LOC102588253 LOC102586842 LOC102588012 PGSC0003DMG400027171 LOC102590673 LOC102587882 LOC102601397 LOC102602157 LOC102602207 PGSC0003DMG402029595 LOC102591255 LOC102587786 LOC102590967
LOC102594840 LOC102603228 ATG8CL LOC102605159 LOC102597736 LOC102588251 LOC102595961 LOC102600320 PGSC0003DMG400017986 LOC102600197 LOC102600593 LOC102578976 LOC102594335 LOC102591726 LOC102582603 LOC102597713 LOC102595470 LOC102585435 LOC102585254 PGSC0003DMG400005198

Proteolysis (385):
LOC102604649, LOC102581797, LOC102580870, LOC102593157, LOC102603914, PGSC0003DMG400017588, LOC102593917, LOC102593894, PGSC0003DMG400011819, LOC102580747, PGSC0003DMG400045497, LOC102602140, LOC102589605, LOC102583397, LOC102591865, PGSC0003DMG400004739, LOC102580817, LOC102580132, LOC107057767, PGSC0003DMG400010257, LOC102578549, PGSC0003DMG400017594, LOC102594627, LOC102600751, LOC102579266,
PGSC0003DMG400010146, LOC102595736, PGSC0003DMG400017547, LOC102578718, LOC102583738, LOC102585811, PGSC0003DMG400004280, LOC102579167, LOC102582746, LOC102603034, LOC102592086, LOC102586404, LOC102599335, LOC102605112, PGSC0003DMG400037053, PGSC0003DMG400045992, LOC102590526, LOC102604725, LOC102597047, LOC102580470, PGSC0003DMG400010139, PGSC0003DMG400040884, PGSC0003DMG400010212, LOC102602891, LOC107059920,
PGSC0003DMG400013012, LOC102600247, PGSC0003DMG400044361, LOC102586295, LOC102601568, PGSC0003DMG401019374, LOC102603355, PGSC0003DMG401020715, LOC102582965, LOC102604322, LOC102586356, PGSC0003DMG400044521, PGSC0003DMG400008985, PGSC0003DMG400029236, LOC102585095, LOC102592860, PGSC0003DMG401025898, LOC102583869, PGSC0003DMG400043036, LOC102584197, LOC102582436, LOC102591722, LOC102585289, LOC102585501, LOC102579195,
PGSC0003DMG400027999, LOC102601109, LOC102579033, LOC102600972, PGSC0003DMG401007028, LOC102595370, LOC102589998, LOC102597467, PGSC0003DMG400007995, LOC102580256, LOC102586351, LOC102585126, LOC102597758, LOC102591157, LOC102595687, LOC102600594, LOC102593522, LOC102604582, LOC102598520, LOC102589100, LOC102601674, PGSC0003DMG400010470, PGSC0003DMG400006774, LOC102593865, PGSC0003DMG400029837,
LOC102588654, LOC107061746, PGSC0003DMG400029158, LOC102600196, LOC102599664, PGSC0003DMG400005950, LOC102595790, LOC102582495, LOC102605676, PGSC0003DMG400005921, LOC102585222, LOC102601487, PGSC0003DMG403025898, PGSC0003DMG400012089, LOC102591161, LOC102606096, PGSC0003DMG400004149, LOC102605693, LOC102598367, PGSC0003DMG402007028, PGSC0003DMG401024031, PGSC0003DMG400010148, LOC102592480, LOC102579927, PGSC0003DMG402012908,
LOC102595238, PGSC0003DMG400001781, VPE2, LOC102588581, PGSC0003DMG400013831, PGSC0003DMG400029126, PGSC0003DMG400037202, LOC102578285, LOC102587500, LOC102585979, LOC102599433, LOC102592753, PGSC0003DMG400036253, PGSC0003DMG400011009, LOC102606313, LOC102595346, PGSC0003DMG400004064, LOC102605775, LOC102604809, PGSC0003DMG400022103, PGSC0003DMG402025898, PGSC0003DMG400045513, LOC102581631, LOC102582016, PGSC0003DMG400027447,
LOC102598489, LOC107060642, LOC102591651, LOC102582416, LOC102597566, PGSC0003DMG400013824, LOC102585612, LOC102604810, LOC102602322, LOC102602357, LOC102586305, LOC102580931, LOC102588799, LOC102600877, PGSC0003DMG402025899, PGSC0003DMG400000448, LOC102593443, LOC102584758, PGSC0003DMG400007029, PGSC0003DMG402027248, LOC102592421, LOC102601526, LOC102590947, LOC102581214, LOC102588422,
LOC102582110, LOC102585630, LOC102604367, LOC102597537, PGSC0003DMG400039318, LOC102578382, PGSC0003DMG400002205, LOC102594910, LOC102587519, LOC102597170, LOC102600187, LOC102599070, LOC102601286, PGSC0003DMG401012908, LOC102594334, LOC102580497, LOC102589278, PGSC0003DMG400014802, LOC102591337, LOC102599662, PGSC0003DMG402019374, PGSC0003DMG400023757, LOC102602027, PGSC0003DMG400000135, LOC102585638,
LOC102598156, PGSC0003DMG400013283, LOC102601216, LOC102604377, LOC102592819, LOC102579055, LOC102604138, PGSC0003DMG401028329, LOC102584023, PGSC0003DMG400002206, LOC102579981, PGSC0003DMG400010134, PGSC0003DMG400004207, PGSC0003DMG401027687, PGSC0003DMG400041867, PGSC0003DMG400025772, LOC102580200, LOC102602166, LOC102602278, LOC102595049, LOC102605723, PGSC0003DMG400037545, LOC102581542, RSI1, LOC102583658,
PGSC0003DMG400008978, PGSC0003DMG401025899, LOC102580896, LOC102580088, LOC102605210, LOC102582030, PGSC0003DMG400006775, PGSC0003DMG400042445, PGSC0003DMG400010625, LOC102601914, PGSC0003DMG400013439, LOC102585555, LOC102579030, LOC102597848, PGSC0003DMG400006548, LOC102590210, LOC102603230, LOC102600218, LOC102590617, LOC102591586, LOC102579288, LOC102595544, LOC102596720, LOC102581491, LOC102601025,
LOC102577642, LOC102598400, LOC102585013, LOC102583826, LOC102606027, LOC102595513, PGSC0003DMG400026899, PGSC0003DMG400040285, LOC102601736, PGSC0003DMG400006773, PGSC0003DMG400031342, PGSC0003DMG400044135, LOC102585296, PGSC0003DMG400034659, PGSC0003DMG400045121, PGSC0003DMG400010857, LOC107059747, PGSC0003DMG400021399, PGSC0003DMG400010403, LOC102589423, LOC102598199, LOC102601212, LOC102578939, LOC102603509, PGSC0003DMG400016107,
LOC102597798, LOC102583098, RCR3, LOC102583887, LOC102605719, LOC102578851, PGSC0003DMG400035630, LOC102601698, LOC102600350, PGSC0003DMG400003241, LOC102594869, PGSC0003DMG402000860, PGSC0003DMG400006843, LOC102595727, LOC102591510, LOC102591221, LOC102595571, LOC102601727, PGSC0003DMG400046359, PGSC0003DMG400004070, LOC102598868, PGSC0003DMG401027248, LOC107058219, LOC102603030, PGSC0003DMG402022110,
LOC102604256, LOC107062008, LOC102577765, LOC102598011, LOC102604732, PGSC0003DMG400017023, PGSC0003DMG400037065, LOC107060494, LOC102598989, LOC102596019, PGSC0003DMG400004402, LOC102583354, LOC107059921, LOC102588144, LOC102587310, LOC102586688, LOC102580614, LOC102597338, LOC102596494, XEGIP4, PGSC0003DMG400012199, LOC102591717, LOC102604487, LOC102588156, LOC102587305,
LOC102603811, PGSC0003DMG400019672, LOC102595653, LOC102592303, LOC102604921, LOC102579381, PGSC0003DMG402020715, LOC102582061, PGSC0003DMG400007958, LOC102592439, PGSC0003DMG400021039, LOC102589829, PGSC0003DMG400010362, LOC102595550, PGSC0003DMG400046023, LOC102588534, LOC102606327, LOC102598020, LOC102580715, LOC102586630, LOC102593529, LOC102585421, PGSC0003DMG400008206, LOC102590123, LOC102596158,
PGSC0003DMG400010137, LOC102599011, LOC102601550, LOC102602416, LOC102579725, PGSC0003DMG400042320, LOC102585115, LOC102577503, PGSC0003DMG400027247, LOC107060495, PGSC0003DMG402032161, PGSC0003DMG401008987, LOC102596537, LOC102604251, LOC102588705, LOC102577681, LOC102593775, PGSC0003DMG400010528, LOC102606366, LOC102594919, LOC102601167, LOC102594437, LOC102583426, PGSC0003DMG400037304, LOC102585963,
LOC102591447, LOC102599987, LOC102592603, LOC102584763, LOC102589434, PGSC0003DMG400008979, PGSC0003DMG400024804, LOC102583163, LOC102580501, LOC102592941

Repair (1):
LOC102598632

MapMan bin: Protein homeostasis
Identifier: 19
Child terms with annotated genes: Protein homeostasis > protein quality control (119); Protein homeostasis > ubiquitin-proteasome system (726); Protein homeostasis > autophagy (45); Protein homeostasis > proteolysis (385); Protein homeostasis > protein repair (1)
